Glycolysis / Gluconeogenesis - Scytonema sp. HK-05
KEGG pathway scyt00010
Organism: Scytonema sp. HK-05 (Prokaryotes > Bacteria > Cyanobacteriota > Scytonema)
Projected from a reference pathway through KEGG orthologs, so not all of it need apply to this organism.
Class: Metabolism > Carbohydrate metabolism

Glycolysis is the process of converting glucose into pyruvate and generating small amounts of ATP (energy) and NADH (reducing power). It is a central pathway that produces important precursor metabolites: six-carbon compounds of glucose-6P and fructose-6P and three-carbon compounds of glycerone-P, glyceraldehyde-3P, glycerate-3P, phosphoenolpyruvate, and pyruvate. Acetyl-CoA, another important precursor metabolite, is produced by oxidative decarboxylation of pyruvate. When the enzyme genes of this pathway are examined in completely sequenced genomes, the reaction steps of three-carbon compounds from glycerone-P to pyruvate form a conserved core module, which is found in almost all organisms and which sometimes contains operon structures in bacterial genomes. Gluconeogenesis is a synthesis pathway of glucose from noncarbohydrate precursors. It is essentially a reversal of glycolysis with minor variations of alternative paths.

## Glycolysis (Embden-Meyerhof pathway), glucose => pyruvate (module M00001, complete in this genome)
1) alpha-D-Glucose => alpha-D-Glucose 6-phosphate. ATP + alpha-D-Glucose <=> ADP + alpha-D-Glucose 6-phosphate (R01786, EC 2.7.1.2). Catalysed by glucokinase: SAMD_15980; glucokinase: SAMD_12020, SAMD_52190. Alternatively: Polyphosphate + alpha-D-Glucose <=> Polyphosphate + alpha-D-Glucose 6-phosphate (R02189, EC 2.7.1.63). Catalysed by polyphosphate glucokinase: SAMD_67650.
2) alpha-D-Glucose 6-phosphate <=> D-Fructose 6-phosphate (R13199, EC 5.3.1.9). Catalysed by glucose-6-phosphate isomerase: SAMD_24770; transaldolase / glucose-6-phosphate isomerase: tal_2 (SAMD_75830), tal_3 (SAMD_76430).
3) D-Fructose 6-phosphate => D-Fructose 1,6-bisphosphate. ATP + D-Fructose 6-phosphate <=> ADP + D-Fructose 1,6-bisphosphate (R00756, EC 2.7.1.11). Catalysed by ATP-dependent phosphofructokinase / diphosphate-dependent phosphofructokinase: SAMD_04600.
4) D-Fructose 1,6-bisphosphate <=> Glycerone phosphate + D-Glyceraldehyde 3-phosphate (R01068, EC 4.1.2.13). Catalysed by fructose-bisphosphate aldolase, class II: SAMD_01180; fructose-bisphosphate aldolase, class I: SAMD_55690, SAMD_75940, SAMD_76490.
5) Glycerone phosphate <=> D-Glyceraldehyde 3-phosphate. D-Glyceraldehyde 3-phosphate <=> Glycerone phosphate (R01015, EC 5.3.1.1). Catalysed by triosephosphate isomerase (TIM): tpiA (SAMD_42990).
6) D-Glyceraldehyde 3-phosphate <=> 3-Phospho-D-glyceroyl phosphate. D-Glyceraldehyde 3-phosphate + Orthophosphate + NAD+ <=> 3-Phospho-D-glyceroyl phosphate + NADH + H+ (R01061, EC 1.2.1.12, 1.2.1.59). Catalysed by glyceraldehyde 3-phosphate dehydrogenase (phosphorylating): SAMD_36970; glyceraldehyde-3-phosphate dehydrogenase (NAD(P)+) (phosphorylating): gap2 (SAMD_22200). Alternatively: D-Glyceraldehyde 3-phosphate + Orthophosphate + NADP+ <=> 3-Phospho-D-glyceroyl phosphate + NADPH + H+ (R01063, EC 1.2.1.59). Catalysed by glyceraldehyde-3-phosphate dehydrogenase (NAD(P)+) (phosphorylating): gap2.
7) 3-Phospho-D-glyceroyl phosphate <=> 3-Phospho-D-glycerate. ATP + 3-Phospho-D-glycerate <=> ADP + 3-Phospho-D-glyceroyl phosphate (R01512, EC 2.7.2.3). Catalysed by phosphoglycerate kinase: pgk (SAMD_74660).
8) 3-Phospho-D-glycerate <=> 2-Phospho-D-glycerate. 2-Phospho-D-glycerate <=> 3-Phospho-D-glycerate (R01518, EC 5.4.2.11, 5.4.2.12). Catalysed by 2,3-bisphosphoglycerate-dependent phosphoglycerate mutase: SAMD_11460, gpm_1 (SAMD_57260); 2,3-bisphosphoglycerate-independent phosphoglycerate mutase: SAMD_46960.
9) 2-Phospho-D-glycerate <=> Phosphoenolpyruvate. 2-Phospho-D-glycerate <=> Phosphoenolpyruvate + H2O (R00658, EC 4.2.1.11). Catalysed by enolase 1/2/3: SAMD_32670.
10) Phosphoenolpyruvate => Pyruvate. ATP + Pyruvate <=> ADP + Phosphoenolpyruvate (R00200, EC 2.7.1.40). Catalysed by pyruvate kinase: SAMD_17650.

## Pyruvate oxidation, pyruvate => acetyl-CoA (module M00307, complete in this genome)
1) Pyruvate + Thiamin diphosphate => 2-(alpha-Hydroxyethyl)thiamine diphosphate. Pyruvate + Thiamin diphosphate <=> 2-(alpha-Hydroxyethyl)thiamine diphosphate + CO2 (R00014, EC 1.2.4.1, 4.1.1.1). Catalysed by pyruvate dehydrogenase E1 component subunit alpha: SAMD_01150; pyruvate dehydrogenase E1 component subunit beta: SAMD_31890; pyruvate decarboxylase: SAMD_78530.
2) 2-(alpha-Hydroxyethyl)thiamine diphosphate + Enzyme N6-(lipoyl)lysine <=> [Dihydrolipoyllysine-residue acetyltransferase] S-acetyldihydrolipoyllysine + Thiamin diphosphate (R03270, EC 1.2.4.1). Catalysed by pyruvate dehydrogenase E1 component subunit alpha: SAMD_01150; pyruvate dehydrogenase E1 component subunit beta: SAMD_31890.
3) [Dihydrolipoyllysine-residue acetyltransferase] S-acetyldihydrolipoyllysine <=> Acetyl-CoA + Enzyme N6-(dihydrolipoyl)lysine. Acetyl-CoA + Enzyme N6-(dihydrolipoyl)lysine <=> CoA + [Dihydrolipoyllysine-residue acetyltransferase] S-acetyldihydrolipoyllysine (R02569, EC 2.3.1.12). Catalysed by pyruvate dehydrogenase E2 component (dihydrolipoyllysine-residue acetyltransferase): SAMD_31160.
Alternative to steps 1-3: Pyruvate => Acetyl-CoA. Pyruvate + CoA + NAD+ <=> Acetyl-CoA + CO2 + NADH + H+ (R00209, EC 1.2.1.104). Catalysed by pyruvate dehydrogenase E1 component subunit alpha: SAMD_01150; pyruvate dehydrogenase E1 component subunit beta: SAMD_31890; dihydrolipoyl dehydrogenase: SAMD_48210; pyruvate dehydrogenase E2 component (dihydrolipoyllysine-residue acetyltransferase): SAMD_31160. Alternatively: 2 Reduced ferredoxin + Acetyl-CoA + CO2 + 2 H+ <=> 2 Oxidized ferredoxin + Pyruvate + CoA (R01196, EC 1.2.7.1). Catalysed by pyruvate-ferredoxin/flavodoxin oxidoreductase: SAMD_48500. Alternatively: Pyruvate + CoA + Oxidized flavodoxin <=> Acetyl-CoA + CO2 + Reduced flavodoxin (R10866, EC 1.2.8.1). Catalysed by pyruvate-ferredoxin/flavodoxin oxidoreductase: SAMD_48500.
4) Enzyme N6-(dihydrolipoyl)lysine <=> Enzyme N6-(lipoyl)lysine. Enzyme N6-(dihydrolipoyl)lysine + NAD+ <=> Enzyme N6-(lipoyl)lysine + NADH + H+ (R07618, EC 1.8.1.4). Catalysed by dihydrolipoyl dehydrogenase: SAMD_48210.

## Further reactions
D-Fructose 1,6-bisphosphate => D-Fructose 6-phosphate. D-Fructose 1,6-bisphosphate + H2O <=> D-Fructose 6-phosphate + Orthophosphate (R00762, EC 3.1.3.11). Catalysed by fructose-1,6-bisphosphatase I: SAMD_33910; fructose-1,6-bisphosphatase II / sedoheptulose-1,7-bisphosphatase: SAMD_24650.
beta-D-Glucose => beta-D-Glucose 6-phosphate. ATP + beta-D-Glucose <=> ADP + beta-D-Glucose 6-phosphate (R01600, EC 2.7.1.2). Catalysed by glucokinase: SAMD_15980; glucokinase: SAMD_12020, SAMD_52190.
beta-D-Glucose => beta-D-Glucose 6-phosphate. Polyphosphate + beta-D-Glucose <=> Polyphosphate + beta-D-Glucose 6-phosphate (R02187, EC 2.7.1.63). Catalysed by polyphosphate glucokinase: SAMD_67650.
alpha-D-Glucose 6-phosphate <=> beta-D-Glucose 6-phosphate (R02739, EC 5.3.1.9). Catalysed by glucose-6-phosphate isomerase: SAMD_24770; transaldolase / glucose-6-phosphate isomerase: tal_2, tal_3.
alpha-D-Glucose 6-phosphate <=> beta-D-Fructose 6-phosphate (R02740, EC 5.3.1.9). Catalysed by glucose-6-phosphate isomerase: SAMD_24770; transaldolase / glucose-6-phosphate isomerase: tal_2, tal_3.
D-Fructose 6-phosphate <=> D-Fructose 1,6-bisphosphate. Diphosphate + D-Fructose 6-phosphate <=> Orthophosphate + D-Fructose 1,6-bisphosphate (R00764, EC 2.7.1.90). Catalysed by ATP-dependent phosphofructokinase / diphosphate-dependent phosphofructokinase: SAMD_04600.
Pyruvate <=> Phosphoenolpyruvate. ATP + Pyruvate + H2O <=> AMP + Phosphoenolpyruvate + Orthophosphate (R00199, EC 2.7.9.2). Catalysed by pyruvate, water dikinase: SAMD_29670, SAMD_34450, SAMD_44930, SAMD_47890.
Acetate => Acetyl-CoA. ATP + Acetate + CoA <=> AMP + Diphosphate + Acetyl-CoA (R00235, EC 6.2.1.1). Catalysed by acetyl-CoA synthetase: SAMD_30350.
2-(alpha-Hydroxyethyl)thiamine diphosphate => Acetaldehyde. Acetaldehyde + Thiamin diphosphate <=> 2-(alpha-Hydroxyethyl)thiamine diphosphate (R00755, EC 4.1.1.1). Catalysed by pyruvate decarboxylase: SAMD_78530.
Acetaldehyde <=> Acetate. Acetaldehyde + NAD+ + H2O <=> Acetate + NADH + H+ (R00710, EC 1.2.1.3). Catalysed by aldehyde dehydrogenase (NAD+): SAMD_14210, SAMD_15000.
(S)-Lactate <=> Pyruvate. (S)-Lactate + NAD+ <=> Pyruvate + NADH + H+ (R00703, EC 1.1.1.27). Catalysed by L-lactate dehydrogenase: SAMD_63030, SAMD_70010.
Ethanol <=> Acetaldehyde. Ethanol + NAD+ <=> Acetaldehyde + NADH + H+ (R00754, EC 1.1.1.1). Catalysed by S-(hydroxymethyl)glutathione dehydrogenase / alcohol dehydrogenase: SAMD_36920; alcohol dehydrogenase, propanol-preferring: SAMD_43340.
D-Glucose 1-phosphate <=> alpha-D-Glucose 6-phosphate (R00959, EC 5.4.2.2). Catalysed by phosphoglucomutase: SAMD_37010.

## Modules complete in this genome
Glycolysis, core module involving three-carbon compounds (M00002)
Glycolysis (Embden-Meyerhof pathway), glucose => pyruvate (M00001)
Pyruvate oxidation, pyruvate => acetyl-CoA (M00307)
